A KEGG organism pathway
Organism: Pantoea eucalypti (Prokaryotes > Bacteria > Enterobacteria > Pantoea)
Genes are placed on KEGG's reference pathway by orthology. The organism may not use every step.

Reaction sequence 1 (genes listed for only part of it):
1. Pyruvate => (R)-2-Methylmalate. Reaction R07399. No gene is listed for this step.
2. (R)-2-Methylmalate <=> 2-Methylmaleate. (R)-2-Methylmalate <=> 2-Methylmaleate + H2O (R03896, EC 4.2.1.35). Catalysed by 3-isopropylmalate/(R)-2-methylmalate dehydratase large subunit: leuC (EE896_16055); 3-isopropylmalate/(R)-2-methylmalate dehydratase small subunit: leuD (EE896_16060).
3. 2-Methylmaleate <=> D-erythro-3-Methylmalate. 2-Methylmaleate + H2O <=> D-erythro-3-Methylmalate (R03898, EC 4.2.1.35). Catalysed by 3-isopropylmalate/(R)-2-methylmalate dehydratase large subunit: leuC; 3-isopropylmalate/(R)-2-methylmalate dehydratase small subunit: leuD.
4. D-erythro-3-Methylmalate <=> 2-Oxobutanoate. 2-Oxobutanoate + CO2 + NADH + H+ <=> D-erythro-3-Methylmalate + NAD+ (R00994, EC 1.1.1.85). Catalysed by 3-isopropylmalate dehydrogenase: leuB (EE896_16050).

Further reactions:
  Pyruvate => (S)-2-Acetolactate. (S)-2-Acetolactate + CO2 <=> 2 Pyruvate (R00226, EC 2.2.1.6). Catalysed by acetolactate synthase I/II/III large subunit: EE896_01020, ilvI (EE896_16035), alsS (EE896_21410); acetolactate synthase I/III small subunit: ilvN (EE896_16030); acetolactate synthase II small subunit: ilvM (EE896_01025).
  (S)-2-Acetolactate => (R)-Acetoin. (S)-2-Acetolactate <=> (R)-Acetoin + CO2 (R02948, EC 4.1.1.5). Catalysed by acetolactate decarboxylase: budA (EE896_21415).
  Itaconate <=> Itaconyl-CoA. ATP + Itaconate + CoA <=> ADP + Orthophosphate + Itaconyl-CoA (R02404, EC 6.2.1.5). Catalysed by succinyl-CoA synthetase alpha subunit: sucD (EE896_13795); succinyl-CoA synthetase beta subunit: sucC (EE896_13800).

Compounds on the reference map, across all species:
Pyruvate; Acetyl-CoA; L-Glutamate; 2-Oxoglutarate; Acetate; Glyoxylate; Propanoyl-CoA; 2-Oxobutanoate; cis-Aconitate; Itaconate; Itaconyl-CoA; 4-Methylene-L-glutamate; (R)-Acetoin; (3S)-Citramalyl-CoA; 4-Methylene-L-glutamine; Mesaconate; 2-Methylmaleate; trans-Aconitate; (R)-2-Methylmalate; (S)-2-Methylmalate; 2-Hydroxyglutarate; Propanoyl phosphate; L-threo-3-Methylaspartate; (S)-2-Acetolactate; L-erythro-3-Methylmalyl-CoA; 2-Methylfumaryl-CoA; L-threo-3-Methylmalate; Methyloxaloacetate; D-threo-3-Methylmalate; D-erythro-3-Methylmalate; Parapyruvate; 4-Hydroxy-4-methylglutamate; 4-Methylene-2-oxoglutarate; 4-Methyl-L-glutamate; 2-Hydroxyparaconate

Name of this pathway: C5-Branched dibasic acid metabolism - Pantoea eucalypti
KEGG pathway pey00660
Class: Metabolism > Carbohydrate metabolism

Related pathways:
  Glycolysis / Gluconeogenesis; Citrate cycle (TCA cycle); Alanine, aspartate and glutamate metabolism; Valine, leucine and isoleucine biosynthesis; Pyruvate metabolism; Propanoate metabolism; Nicotinate and nicotinamide metabolism
